Proteasome - Ahaetulla prasina (Asian vine snake)
KEGG pathway apri03050
Organism: Ahaetulla prasina (Asian vine snake) (Eukaryotes > Animals > Reptiles > Squamata)
Derived from the reference map by orthology, which does not show that the pathway is active here.
Class: Genetic Information Processing > Folding, sorting and degradation

Genes
131187403: proteasome subunit alpha type-1 [K02725; EC 3.4.25.1]
PSMA2 (131197444): proteasome subunit alpha type-2 [K02726; EC 3.4.25.1]
PSMA3 (131188041): proteasome subunit alpha type-3 isoform X1 [K02727; EC 3.4.25.1]
PSMA4 (131184864): proteasome subunit alpha type-4 isoform X1 [K02728; EC 3.4.25.1]
PSMA5 (131194157): proteasome subunit alpha type-5 [K02729; EC 3.4.25.1]
PSMA6 (131187725): proteasome subunit alpha type-6 isoform X1 [K02730; EC 3.4.25.1]
PSMA7 (131196262): proteasome subunit alpha type-7 [K02731; EC 3.4.25.1]
PSMB1 (131190122): proteasome subunit beta type-1 [K02732; EC 3.4.25.1]
PSMB2 (131204589): proteasome subunit beta type-2 [K02734; EC 3.4.25.1]
PSMB3 (131196677): proteasome subunit beta type-3 [K02735; EC 3.4.25.1]
PSMB4 (131186533): proteasome subunit beta type-4 [K02736; EC 3.4.25.1]
PSMB5 (131198625): proteasome subunit beta type-5 [K02737; EC 3.4.25.1]
PSMB6 (131197382): proteasome subunit beta type-6 [K02738; EC 3.4.25.1]
PSMB7 (131185984): proteasome subunit beta type-7 [K02739; EC 3.4.25.1]
131190458: proteasome subunit beta type-9-like [K02740; EC 3.4.25.1]
PSMB9 (131191898): proteasome subunit beta type-9 isoform X1 [K02741; EC 3.4.25.1]
PSMD2 (131201391): 26S proteasome regulatory subunit N1 [K03028]
PSMD14 (131202593): 26S proteasome regulatory subunit N11 [K03030]
PSMD8 (131204712): 26S proteasome regulatory subunit N12 [K03031]
PSMD1 (131201081): 26S proteasome regulatory subunit N2 [K03032]
PSMD3 (131197454): 26S proteasome regulatory subunit N3 [K03033]
PSMD12 (131191515): 26S proteasome regulatory subunit N5 [K03035]
PSMD11 (131197350): 26S proteasome regulatory subunit N6 [K03036]
PSMD6 (131193685): 26S proteasome regulatory subunit N7 [K03037]
PSMD7 (131184033): 26S proteasome regulatory subunit N8 [K03038]
PSMD13 (131184547): 26S proteasome regulatory subunit N9 [K03039]
PSMC2 (131202052): 26S proteasome regulatory subunit T1 [K03061]
PSMC1 (131187844): 26S proteasome regulatory subunit T2 [K03062]
PSMC4 (131204348): 26S proteasome regulatory subunit T3 [K03063]
PSMC6 (131188089): 26S proteasome regulatory subunit T4 [K03064]
PSMC3 (131187487): 26S proteasome regulatory subunit T5 [K03065]
PSMC5 (131198561): 26S proteasome regulatory subunit T6 [K03066]
IFNG (131202531): interferon gamma [K04687]
ADRM1 (131195310): 26S proteasome regulatory subunit N13 [K06691]
PSMD9 (131185822): 26S proteasome regulatory subunit N4 [K06693]
PSME1 (131196888): proteasome activator subunit 1 (PA28 alpha) [K06696]
PSME2 (131196889): proteasome activator subunit 2 (PA28 beta) [K06697]
PSME3 (131196900): proteasome activator subunit 3 (PA28 gamma) [K06698]
PSME4 (131189097): proteasome activator subunit 4 [K06699]
PSMF1 (131194069): proteasome inhibitor subunit 1 (PI31) [K06700]
PSMB11 (131196948): proteasome subunit beta type-11 [K11598; EC 3.4.25.1]
POMP (131199889): proteasome maturation protein [K11599]
